Nitrotoluene degradation in unclassified Tyzzerella (metagenomic species pangenome msp_0767)
Subsystem of Gut microbiome atlas model msp_0767, a genome-scale metabolic model of unclassified Tyzzerella (metagenomic species pangenome msp_0767). It holds 3 reactions.
The model file names no subsystems; reactions are grouped by the subsystem or pathway that their identifiers have in BiGG, VMH, KEGG or MetaCyc, so a group may be only a fragment of its pathway.

- 2 NADPH + 2 H+ + Trinitrotoluene → H2O + 2 NADP + 4-Hydroxylamino-2,6-dinitrotoluene in the cytosol. rxn07804 (EC 1.-.-.-), no gene assigned.
- 2 NADH + 2 H+ + Trinitrotoluene → H2O + 2 NAD + 4-Hydroxylamino-2,6-dinitrotoluene in the cytosol. rxn07807 (EC 1.-.-.-), no gene assigned.
- 2 NADH + 2 H+ + Trinitrotoluene ⇌ H2O + 2 NAD + 2-Hydroxylamino-4,6-dinitrotoluene in the cytosol. rxn07832 (EC 1.-.-.-), no gene assigned.